OMERI08G05160 targets
Oryza meridionalis, PlantRegMap

Method: promoter scan with the factor's binding motif, no further support

Genes with the motif in their promoter (500):
NCRNA_1160, NCRNA_1164, NCRNA_123, NCRNA_148, NCRNA_1908, NCRNA_1930, NCRNA_1941, NCRNA_2013, NCRNA_2091, NCRNA_242, NCRNA_31, NCRNA_521, NCRNA_606, NCRNA_610, NCRNA_643, NCRNA_6729, NCRNA_7036, NCRNA_7131, NCRNA_7138, NCRNA_722, NCRNA_788, NCRNA_986, NCRNA_988, NCRNA_99, OMERI01G00340,
OMERI01G00700, OMERI01G00850, OMERI01G01120, OMERI01G01410, OMERI01G01610, OMERI01G01920, OMERI01G02180, OMERI01G02490, OMERI01G04190, OMERI01G04510, OMERI01G04750, OMERI01G05100, OMERI01G06240, OMERI01G07050, OMERI01G09040, OMERI01G09090, OMERI01G10620, OMERI01G11300, OMERI01G12220, OMERI01G12850, OMERI01G12900, OMERI01G12940, OMERI01G13340, OMERI01G15520, OMERI01G15630,
OMERI01G17760, OMERI01G18150, OMERI01G18490, OMERI01G19260, OMERI01G20720, OMERI01G21590, OMERI01G22440, OMERI01G25590, OMERI01G25640, OMERI01G25780, OMERI01G25920, OMERI01G25930, OMERI01G27410, OMERI01G29140, OMERI01G29660, OMERI01G30550, OMERI01G31080, OMERI01G31090, OMERI01G31200, OMERI01G32440, OMERI01G32950, OMERI01G33210, OMERI01G34380, OMERI01G34450, OMERI01G35780,
OMERI01G36470, OMERI01G36500, OMERI01G38450, OMERI01G38550, OMERI01G41880, OMERI02G00730, OMERI02G00740, OMERI02G01110, OMERI02G02380, OMERI02G04450, OMERI02G04720, OMERI02G04770, OMERI02G05990, OMERI02G06030, OMERI02G07750, OMERI02G08320, OMERI02G08440, OMERI02G08920, OMERI02G09890, OMERI02G10970, OMERI02G12230, OMERI02G13420, OMERI02G13500, OMERI02G13920, OMERI02G13970,
OMERI02G15090, OMERI02G15550, OMERI02G15750, OMERI02G17410, OMERI02G17730, OMERI02G17840, OMERI02G20770, OMERI02G20800, OMERI02G21230, OMERI02G21490, OMERI02G23940, OMERI02G23950, OMERI02G24020, OMERI02G24370, OMERI02G24380, OMERI02G24600, OMERI02G24620, OMERI02G26090, OMERI02G26400, OMERI02G26440, OMERI02G27540, OMERI02G28020, OMERI02G28210, OMERI02G28230, OMERI02G28480,
OMERI02G28760, OMERI02G28890, OMERI02G30010, OMERI02G30200, OMERI02G30250, OMERI02G31140, OMERI02G32100, OMERI02G32960, OMERI02G33060, OMERI02G33710, OMERI02G34080, OMERI02G34490, OMERI02G35070, OMERI02G35140, OMERI03G01500, OMERI03G01590, OMERI03G02570, OMERI03G02610, OMERI03G03310, OMERI03G04480, OMERI03G04670, OMERI03G04910, OMERI03G06010, OMERI03G06090, OMERI03G06590,
OMERI03G06680, OMERI03G06740, OMERI03G07830, OMERI03G08430, OMERI03G08930, OMERI03G09470, OMERI03G10040, OMERI03G11190, OMERI03G11680, OMERI03G11860, OMERI03G13140, OMERI03G13450, OMERI03G13480, OMERI03G14230, OMERI03G14320, OMERI03G15700, OMERI03G15810, OMERI03G16720, OMERI03G16840, OMERI03G16910, OMERI03G17230, OMERI03G17240, OMERI03G17660, OMERI03G17780, OMERI03G19030,
OMERI03G19460, OMERI03G19760, OMERI03G20730, OMERI03G22350, OMERI03G22670, OMERI03G24750, OMERI03G26040, OMERI03G26650, OMERI03G27140, OMERI03G28160, OMERI03G28250, OMERI03G28940, OMERI03G29680, OMERI03G30190, OMERI03G31140, OMERI03G31390, OMERI03G32260, OMERI03G32360, OMERI03G33410, OMERI03G34090, OMERI03G34310, OMERI03G34330, OMERI03G34340, OMERI03G35350, OMERI03G36120,
OMERI03G36320, OMERI03G36890, OMERI03G36960, OMERI03G38050, OMERI04G01240, OMERI04G01530, OMERI04G01600, OMERI04G01660, OMERI04G03280, OMERI04G03290, OMERI04G04030, OMERI04G06280, OMERI04G06880, OMERI04G07520, OMERI04G08080, OMERI04G10730, OMERI04G12380, OMERI04G12650, OMERI04G12950, OMERI04G13380, OMERI04G13510, OMERI04G13590, OMERI04G14020, OMERI04G15530, OMERI04G15740,
OMERI04G17150, OMERI04G17830, OMERI04G17840, OMERI04G17910, OMERI04G18210, OMERI04G18380, OMERI04G18480, OMERI04G20040, OMERI04G20530, OMERI04G20630, OMERI04G21290, OMERI04G22150, OMERI04G23350, OMERI04G24100, OMERI04G24220, OMERI04G24540, OMERI04G24580, OMERI04G25050, OMERI05G02110, OMERI05G02140, OMERI05G02190, OMERI05G02950, OMERI05G02990, OMERI05G03190, OMERI05G03950,
OMERI05G07890, OMERI05G09660, OMERI05G10090, OMERI05G10940, OMERI05G11740, OMERI05G13760, OMERI05G14060, OMERI05G14970, OMERI05G15260, OMERI05G15270, OMERI05G15410, OMERI05G15450, OMERI05G16420, OMERI05G16930, OMERI05G17220, OMERI05G18880, OMERI05G19780, OMERI05G22760, OMERI05G23160, OMERI05G23350, OMERI06G01520, OMERI06G01710, OMERI06G02450, OMERI06G02610, OMERI06G03180,
OMERI06G03240, OMERI06G04260, OMERI06G04480, OMERI06G04660, OMERI06G04910, OMERI06G05050, OMERI06G05610, OMERI06G06140, OMERI06G06210, OMERI06G06670, OMERI06G07320, OMERI06G08480, OMERI06G10240, OMERI06G10270, OMERI06G10660, OMERI06G11510, OMERI06G11940, OMERI06G13010, OMERI06G14160, OMERI06G14280, OMERI06G14290, OMERI06G14450, OMERI06G14670, OMERI06G16840, OMERI06G18230,
OMERI06G18800, OMERI06G19190, OMERI06G19510, OMERI06G20090, OMERI06G20210, OMERI06G21140, OMERI06G21280, OMERI06G21640, OMERI06G22460, OMERI06G24070, OMERI06G24260, OMERI06G25180, OMERI06G25490, OMERI06G25600, OMERI06G25850, OMERI06G28200, OMERI06G28210, OMERI07G00060, OMERI07G00210, OMERI07G00260, OMERI07G01230, OMERI07G01760, OMERI07G02000, OMERI07G02230, OMERI07G02620,
OMERI07G03360, OMERI07G03880, OMERI07G03940, OMERI07G04920, OMERI07G06080, OMERI07G06570, OMERI07G06800, OMERI07G07800, OMERI07G08150, OMERI07G08210, OMERI07G08240, OMERI07G08260, OMERI07G08280, OMERI07G09170, OMERI07G09840, OMERI07G10530, OMERI07G10790, OMERI07G11030, OMERI07G11680, OMERI07G13660, OMERI07G14210, OMERI07G14440, OMERI07G14670, OMERI07G15140, OMERI07G15400,
OMERI07G15990, OMERI07G16320, OMERI07G16440, OMERI07G16940, OMERI07G17380, OMERI07G18420, OMERI07G18940, OMERI07G20000, OMERI07G21450, OMERI07G22310, OMERI07G22600, OMERI07G23160, OMERI07G23250, OMERI08G01210, OMERI08G01290, OMERI08G01350, OMERI08G02510, OMERI08G02850, OMERI08G03580, OMERI08G04180, OMERI08G04760, OMERI08G06090, OMERI08G06700, OMERI08G07320, OMERI08G08120,
OMERI08G08470, OMERI08G08720, OMERI08G09310, OMERI08G09480, OMERI08G09940, OMERI08G11850, OMERI08G12860, OMERI08G12870, OMERI08G13470, OMERI08G13970, OMERI08G13980, OMERI08G14160, OMERI08G14680, OMERI08G15360, OMERI08G15370, OMERI08G15770, OMERI08G15900, OMERI08G16130, OMERI08G16290, OMERI08G17460, OMERI08G18160, OMERI09G00990, OMERI09G01510, OMERI09G01530, OMERI09G02210,
OMERI09G03280, OMERI09G03610, OMERI09G04350, OMERI09G04760, OMERI09G05360, OMERI09G05460, OMERI09G05480, OMERI09G06020, OMERI09G07310, OMERI09G07680, OMERI09G09690, OMERI09G09740, OMERI09G09930, OMERI09G10520, OMERI09G10830, OMERI09G11040, OMERI09G11700, OMERI09G12020, OMERI09G13090, OMERI09G13960, OMERI09G14860, OMERI10G01070, OMERI10G01690, OMERI10G02150, OMERI10G02750,
OMERI10G03560, OMERI10G05360, OMERI10G05420, OMERI10G05930, OMERI10G06160, OMERI10G07470, OMERI10G08590, OMERI10G09680, OMERI10G09850, OMERI10G11000, OMERI10G11130, OMERI10G11360, OMERI10G14620, OMERI10G14780, OMERI10G14810, OMERI11G00990, OMERI11G01010, OMERI11G01820, OMERI11G02090, OMERI11G02380, OMERI11G03050, OMERI11G03820, OMERI11G04130, OMERI11G04790, OMERI11G05300,
OMERI11G05320, OMERI11G05850, OMERI11G06670, OMERI11G06960, OMERI11G07320, OMERI11G07740, OMERI11G09450, OMERI11G09510, OMERI11G09610, OMERI11G10590, OMERI11G11080, OMERI11G11360, OMERI11G11660, OMERI11G12980, OMERI11G12990, OMERI11G13000, OMERI11G13560, OMERI11G13780, OMERI11G14160, OMERI11G14730, OMERI11G17010, OMERI11G17020, OMERI12G00290, OMERI12G01420, OMERI12G01540,
OMERI12G01670, OMERI12G02040, OMERI12G02890, OMERI12G03180, OMERI12G03530, OMERI12G03770, OMERI12G03830, OMERI12G04340, OMERI12G04350, OMERI12G05870, OMERI12G06170, OMERI12G07080, OMERI12G08180, OMERI12G08220, OMERI12G08700, OMERI12G09630, OMERI12G10120, OMERI12G10750, OMERI12G11850, OMERI12G14370, TRNA_166, TRNA_18, TRNA_253, TRNA_362, TRNA_91
